# Selenocompound metabolism - Bartonella sp. 1-1C
KEGG pathway baro00450
Organism: Bartonella sp. 1-1C (Prokaryotes > Bacteria > Alphaproteobacteria > Bartonella)
Genes are placed on KEGG's reference pathway by orthology. The organism may not use every step.
Class: Metabolism > Metabolism of other amino acids

## Reactions
  L-Selenocysteine => L-Alanine + Hydrogen selenide. L-Selenocysteine + Reduced acceptor <=> Hydrogen selenide + L-Alanine + Acceptor (R03599, EC 4.4.1.16). Catalysed by cysteine desulfurase / selenocysteine lyase: B11Cv2_005830.
  L-Selenomethionine => Selenomethionyl-tRNA(Met). ATP + L-Selenomethionine + tRNA(Met) <=> AMP + Diphosphate + Selenomethionyl-tRNA(Met) (R04773, EC 6.1.1.10). Catalysed by methionyl-tRNA synthetase: B11Cv2_006360.
  Selenite => Hydrogen selenide. Hydrogen selenide + 3 NADP+ + 3 H2O <=> Selenite + 3 NADPH + 5 H+ (R03596, EC 1.8.1.9). Catalysed by thioredoxin reductase (NADPH): B11Cv2_009840.
  Methylselenic acid => Methaneselenol. 2 NADPH + 2 H+ + Methylselenic acid <=> 2 NADP+ + 2 H2O + Methaneselenol (R09372, EC 1.8.1.9). Catalysed by thioredoxin reductase (NADPH): B11Cv2_009840.
